# Multi-process regulation > G-protein-dependent signalling > heterotrimeric G-protein complex > component beta

Organism: Solanum lycopersicum
Source: MapMan bin assignment (PLAZA 5.0)

Genes assigned to this bin (1):
- LOC101252441 (guanine nucleotide-binding protein subunit beta)

Identifier: 27.9.2.3
Parent bin: Multi-process regulation > G-protein-dependent signalling > heterotrimeric G-protein complex
